Organism: Streptomyces gilvosporeus. Proteins placed by automatic annotation (unreviewed entries).

Sub-pathway: UDP from UMP (UMPK route)
Step 1 of 1: UMP kinase (EC 2.7.4.22). Genes: pyrH (B1H19_28875, A0A1V0TXN7)
  UMP + ATP = UDP + ADP [RHEA:24400]

Sub-pathway: CTP from UDP
Step 2 of 2: CTP synthase (glutamine hydrolyzing) (EC 6.3.4.2). Genes: B1H19_06350 (A0A1V0TM38)
  UTP + L-glutamine + ATP + H2O = CTP + L-glutamate + ADP + phosphate + 2 H(+) [RHEA:26426]
Step 2 of 2: CTP synthase (glutamine hydrolyzing) (EC 6.3.4.2). Genes: pyrG (B1H19_10885, A0A1V0TPN3)
  UTP + L-glutamine + ATP + H2O = CTP + L-glutamate + ADP + phosphate + 2 H(+) [RHEA:26426]
  UTP + NH4(+) + ATP = CTP + ADP + phosphate + 2 H(+) [RHEA:16597]
  L-glutamine + H2O = L-glutamate + NH4(+) [RHEA:15889]

Pathway: CTP biosynthesis via de novo pathway (pyrimidine metabolism) in Streptomyces gilvosporeus.
